A KEGG organism pathway
Organism: Corynebacterium ihumii (Prokaryotes > Bacteria > Actinomycetota > Corynebacterium)
Derived from the reference map by orthology, which does not show that the pathway is active here.

[Reaction sequence 1]
1. UDP-glucose <=> UDP-alpha-D-galactose (R00291, EC 5.1.3.2). Catalysed by UDP-glucose 4-epimerase: lnpD (CIHUM_01475), galE2 (CIHUM_06555).
2. UDP-alpha-D-galactose <=> UDP-alpha-D-galactofuranose (R00505, EC 5.4.99.9). Catalysed by UDP-galactopyranose mutase: glf (CIHUM_10190).

[Further reactions]
alpha-D-Galactose => alpha-D-Galactose 1-phosphate. ATP + alpha-D-Galactose <=> ADP + alpha-D-Galactose 1-phosphate (R01092, EC 2.7.1.6). Catalysed by galactokinase: CIHUM_07750.
D-Tagatose 6-phosphate <=> D-Tagatose 1,6-bisphosphate. D-Tagatose 6-phosphate + ATP <=> D-Tagatose 1,6-bisphosphate + ADP (R03236, EC 2.7.1.11). Catalysed by ATP-dependent phosphofructokinase / diphosphate-dependent phosphofructokinase: pfkA (CIHUM_04880).
alpha-D-Glucose <=> alpha-D-Glucose 6-phosphate. ATP + alpha-D-Glucose <=> ADP + alpha-D-Glucose 6-phosphate (R01786, EC 2.7.1.2). Catalysed by glucokinase: glkA (CIHUM_07535).
Sucrose => D-Glucose + D-Fructose. Sucrose + H2O <=> D-Fructose + D-Glucose (R00801, EC 3.2.1.26). Catalysed by beta-fructofuranosidase: bfrA (CIHUM_04415).
Raffinose => Melibiose. Raffinose + H2O <=> Melibiose + D-Fructose (R02410, EC 3.2.1.26). Catalysed by beta-fructofuranosidase: bfrA.
Stachyose => D-Gal alpha 1->6D-Gal alpha 1->6D-Glucose. Stachyose + H2O <=> D-Gal alpha 1->6D-Gal alpha 1->6D-Glucose + D-Fructose (R03635, EC 3.2.1.26). Catalysed by beta-fructofuranosidase: bfrA.
D-Glucose 1-phosphate <=> UDP-glucose. UTP + D-Glucose 1-phosphate <=> Diphosphate + UDP-glucose (R00289, EC 2.7.7.9). Catalysed by UTP--glucose-1-phosphate uridylyltransferase: gtaB (CIHUM_03565).
D-Glucose 1-phosphate <=> alpha-D-Glucose 6-phosphate (R00959, EC 5.4.2.2). Catalysed by phosphoglucomutase: pgm (CIHUM_08980).

This pathway is Galactose metabolism - Corynebacterium ihumii.
KEGG pathway cihu00052
Class: Metabolism > Carbohydrate metabolism

[Modules complete in this genome]
UDP-Galf biosynthesis, UDP-Glc => UDP-Galf (M01004)
